MapMan bin: Multi-process regulation > G-protein-dependent signalling > heterotrimeric G-protein complex > component beta
Species: Eragrostis curvula
Database: MapMan bin assignment (PLAZA 5.0)
Identifier: 27.9.2.3
Parent bin: Multi-process regulation > G-protein-dependent signalling > heterotrimeric G-protein complex

Genes assigned to this bin (2):
- EJB05_56152
- EJB05_56161
